autosomal dominant isolated macrothrombocytopenia 2
Mus musculus, Rat Genome Database disease ontology annotations

A thrombocytopenia that is characterized by the finding of low platelet numbers and abnormally large platelets with irregular shapes that has material basis in heterozygous mutation in the TUBA8 gene on chromosome 22q11.

Identifier: DOID:0060995
Synonyms: Isolated Macrothrombocytopenia 2, Autosomal Dominant; MACTHC2; TUBA8-RELATED CONDITION
Parent terms: is a autosomal dominant disease; is a Isolated Macrothrombocytopenia
Evidence codes: ISO sequence orthology

Genes annotated directly (1):
- Tuba8 (tubulin, alpha 8): ISO from OMIM; ISO from ClinVar PMID:18414213
